Organism: Pusillimonas noertemannii. Proteins placed by automatic annotation (unreviewed entries).

Member: 3-carboxyethylcatechol 2,3-dioxygenase (EC 1.13.11.16). Genes: mhpB (C7440_2229, A0A2U1CNZ9)
  (2E)-3-(2,3-dihydroxyphenyl)prop-2-enoate + O2 = (2Z,4E,7E)-2-hydroxy-6-oxonona-2,4,7-trienedioate + H(+) [RHEA:25054]
  3-(2,3-dihydroxyphenyl)propanoate + O2 = (2Z,4E)-2-hydroxy-6-oxonona-2,4-dienedioate + H(+) [RHEA:23840]

Pathway: 3-phenylpropanoate degradation (aromatic compound metabolism) in Pusillimonas noertemannii.
